EMBL GEMs Caldibacillus debilis DSM 16016: Citric Acid Cycle
Organism: Caldibacillus debilis DSM 16016
11 reactions and 14 genes.
The model file names no subsystems; reactions are grouped by the subsystem or pathway that their identifiers have in BiGG, VMH, KEGG or MetaCyc, so a group may be only a fragment of its pathway.

reaction | equation | compartment | EC | gene rule | PMID
Oxoglutarate dehydrogenase (dihydrolipoamide S-succinyltransferase) | Coenzyme A + S Succinyldihydrolipoamide -> Succinyl-CoA + Dihydrolipoamide | cytosol | 2.3.1.61 | - | -
Succinyl-CoA synthetase (ADP-forming) | ATP + Coenzyme A + Succinate <-> ADP + Phosphate + Succinyl-CoA | cytosol | 6.2.1.5 | WP_020156274.1 and WP_020156275.1 | -
Fumarase | Fumarate + H2O <-> L-Malate | cytosol | 4.2.1.2 | WP_020156752.1 | -
Malate dehydrogenase | L-Malate + Nicotinamide adenine dinucleotide <-> H+ + Nicotinamide adenine dinucleotide - reduced + Oxaloacetate | cytosol | 1.1.1.37 | WP_020156339.1 | -
Citrate synthase | Acetyl-CoA + H2O + Oxaloacetate -> Citrate + Coenzyme A + H+ | cytosol | 2.3.3.3 | WP_020156341.1 | -
Aconitase | Citrate <-> Isocitrate | cytosol | 4.2.1.3 | WP_020154326.1 | -
Isocitrate dehydrogenase (NADP) | Isocitrate + Nicotinamide adenine dinucleotide phosphate <-> 2-Oxoglutarate + CO2 + Nicotinamide adenine dinucleotide phosphate - reduced | cytosol | 1.1.1.42 | WP_020156340.1 | -
2-Oxogluterate dehydrogenase | 2-Oxoglutarate + Coenzyme A + Nicotinamide adenine dinucleotide -> CO2 + Nicotinamide adenine dinucleotide - reduced + Succinyl-CoA | cytosol | 2.3.1.61 | WP_020155688.1 and WP_020155956.1 and WP_020155957.1 | -
2 oxoglutarate decarboxylase | 2-Oxoglutarate + H+ -> CO2 + Succinic semialdehyde | cytosol | 4.1.1.71 | WP_020156856.1 | -
Citrate lyase | Citrate -> Acetate + Oxaloacetate | cytosol | 4.1.3.6 | - | -
Succinate dehydrogenase | Flavin adenine dinucleotide reduced + Fumarate -> Flavin adenine dinucleotide oxidized + Succinate | cytosol | 1.3.5.1 | WP_020153748.1 and WP_020153749.1 and WP_026499707.1 | -